A KEGG organism pathway
Organism: Myxococcus stipitatus (Prokaryotes > Bacteria > Myxococcota > Myxococcus)
Projected from a reference pathway through KEGG orthologs, so not all of it need apply to this organism.
Only part of this genome's gene assignments is listed here.

[Reactions]
* Cholest-4-en-3-one => Delta4-Dafachronic acid. Cholest-4-en-3-one + 6 Reduced ferredoxin + 6 H+ + 3 Oxygen <=> Delta4-Dafachronic acid + 6 Oxidized ferredoxin + 4 H2O (R11357, EC 1.14.15.29). Catalysed by cholest-4-en-3-one 26-monooxygenase: MYSTI_04828.

This pathway is Steroid degradation - Myxococcus stipitatus.
KEGG pathway msd00984
Class: Metabolism > Xenobiotics biodegradation and metabolism
